Glycogen biosynthesis in Gramella jeungdoensis

Class: Glycan biosynthesis. Proteins placed by automatic annotation (unreviewed entries).

Other members. Genes: glgB (E2488_02945, A0A4Y8AWB9)
